Phosphatidylcholine biosynthesis in Rhinocladiella mackenziei CBS 650.93

Class: Phospholipid metabolism. Proteins placed by automatic annotation (unreviewed entries).

Member: phosphatidylethanolamine N-methyltransferase (EC 2.1.1.17). Genes: Z518_02884 (A0A0D2HCN4)
  a 1,2-diacyl-sn-glycero-3-phosphoethanolamine + S-adenosyl-L-methionine = a 1,2-diacyl-sn-glycero-3-phospho-N-methylethanolamine + S-adenosyl-L-homocysteine + H(+) [RHEA:11164]
Member: phosphatidyl-N-methylethanolamine N-methyltransferase (EC 2.1.1.71). Genes: Z518_02740 (A0A0D2JFN0)
  a 1,2-diacyl-sn-glycero-3-phospho-N,N-dimethylethanolamine + S-adenosyl-L-methionine = a 1,2-diacyl-sn-glycero-3-phosphocholine + S-adenosyl-L-homocysteine + H(+) [RHEA:32739]
  a 1,2-diacyl-sn-glycero-3-phospho-N-methylethanolamine + S-adenosyl-L-methionine = a 1,2-diacyl-sn-glycero-3-phospho-N,N-dimethylethanolamine + S-adenosyl-L-homocysteine + H(+) [RHEA:32735]
